# INSR
Organism: Homo sapiens
Evidence: text mining, prediction, high-throughput screens or automatic expansion of pathway diagrams; not curated as such by hand
Identifier: P06213
Protein name: Insulin receptor

Text-mined or predicted regulation:
- PIR (Pirin) acts on INSR [REACH; PMID 31240717, 33011364]
- DGAT2 (Diacylglycerol O-acyltransferase 2) acts on INSR [REACH; PMID 33923817]
- EGFR (Epidermal growth factor receptor) acts on INSR [BEL-Large-Corpus; PMID 15951569]
- HGF (Hepatocyte growth factor) acts on INSR [REACH, Sparser; PMID 30197476]
- LYN (Tyrosine-protein kinase Lyn) acts on INSR [NetworKIN; PMID 17570479]
- MAPKAP1 (Target of rapamycin complex 2 subunit MAPKAP1) acts on INSR [REACH; PMID 27273879]
- SIGLEC1 (Sialoadhesin) acts on INSR [REACH; PMID 32569680]
- TP53 (Cellular tumor antigen p53) represses transcription of INSR [ExTRI, GEREDB, PAZAR, DoRothEA confidence D; PMID 12444079, 14710355, 15131018, 16647191, 22033326, 8665514]
- WT1 (Wilms tumor protein) induces transcription of INSR [ExTRI; PMID 11145562, 12444079, 16087727, 16647191, 8390684, 9441865]
- ESR1 (Estrogen receptor) induces transcription of INSR [ExTRI, PAZAR, DoRothEA confidence D; PMID 16087727, 17170218, 22430216]
- KLF6 (Krueppel-like factor 6) induces transcription of INSR [ExTRI; PMID 15131018, 24281069]
- NR3C2 (Mineralocorticoid receptor) induces transcription of INSR [ExTRI; PMID 12767279, 8675013]
- STAT5B (Signal transducer and activator of transcription 5B) induces transcription of INSR [ExTRI; PMID 10830280, 15055356]
- TFAP2A (Transcription factor AP-2-alpha) induces transcription of INSR [ExTRI; PMID 16707431, 18310298]
- CEBPG (CCAAT/enhancer-binding protein gamma) induces transcription of INSR [ExTRI; PMID 7983788]
- FOSB+JUN complex induces transcription of INSR [ExTRI; PMID 22099628]
- FOSB+JUNB complex induces transcription of INSR [ExTRI; PMID 22099628]
- FOSB+JUND complex induces transcription of INSR [ExTRI; PMID 22099628]
- FOSL1+JUN complex induces transcription of INSR [ExTRI; PMID 22099628]
- FOSL1+JUNB complex induces transcription of INSR [ExTRI; PMID 22099628]
- FOSL1+JUND complex induces transcription of INSR [ExTRI; PMID 22099628]
- FOSL2+JUN complex induces transcription of INSR [ExTRI; PMID 22099628]
- FOSL2+JUNB complex induces transcription of INSR [ExTRI; PMID 22099628]
- FOSL2+JUND complex induces transcription of INSR [ExTRI; PMID 22099628]
- FOS+JUN complex induces transcription of INSR [ExTRI; PMID 22099628]
- FOS+JUNB complex induces transcription of INSR [ExTRI; PMID 22099628]
- FOS+JUND complex induces transcription of INSR [ExTRI; PMID 22099628]
- FOXO1 (Forkhead box protein O1) induces transcription of INSR [ARACNe-GTEx, GEREDB, ReMap, DoRothEA confidence C; PMID 20501674]
- JUN complex induces transcription of INSR [ExTRI; PMID 22099628]
- JUNB complex induces transcription of INSR [ExTRI; PMID 22099628]
- JUNB+JUND complex induces transcription of INSR [ExTRI; PMID 22099628]
- JUND complex induces transcription of INSR [ExTRI; PMID 22099628]
- JUN+JUNB complex induces transcription of INSR [ExTRI; PMID 22099628]
- JUN+JUND complex induces transcription of INSR [ExTRI; PMID 22099628]
- NFKB1 complex induces transcription of INSR [ExTRI; PMID 16322063]
- NFKB1+NFKB2 complex induces transcription of INSR [ExTRI; PMID 16322063]
- NFKB1+REL complex induces transcription of INSR [ExTRI; PMID 16322063]
- NFKB1+RELA complex induces transcription of INSR [ExTRI; PMID 16322063]
- NFKB1+RELB complex induces transcription of INSR [ExTRI; PMID 16322063]
- NFKB2 complex induces transcription of INSR [ExTRI; PMID 16322063]
- NFKB2+REL complex induces transcription of INSR [ExTRI; PMID 16322063]
- NFKB2+RELA complex induces transcription of INSR [ExTRI; PMID 16322063]
- NFKB2+RELB complex induces transcription of INSR [ExTRI; PMID 16322063]
- PAX6 (Paired box protein Pax-6) induces transcription of INSR [ExTRI; PMID 22778220]
- PDX1 (Pancreas/duodenum homeobox protein 1) induces transcription of INSR [ExTRI; PMID 24843127]
- REL complex induces transcription of INSR [ExTRI; PMID 16322063]
- RELA complex induces transcription of INSR [ExTRI; PMID 16322063]
- RELA+RELB complex induces transcription of INSR [ExTRI; PMID 16322063]
- RELB complex induces transcription of INSR [ExTRI; PMID 16322063]
- REL+RELA complex induces transcription of INSR [ExTRI; PMID 16322063]
- REL+RELB complex induces transcription of INSR [ExTRI; PMID 16322063]
- SPI1 (Transcription factor PU.1) induces transcription of INSR [ExTRI, ReMap, DoRothEA confidence D; PMID 22099628]
- TLX3 (T-cell leukemia homeobox protein 3) induces transcription of INSR [ExTRI; PMID 16394135]
- TP63 (Tumor protein 63) induces transcription of INSR [ExTRI; PMID 16181796]
- TP73 (Tumor protein p73) induces transcription of INSR [ExTRI; PMID 16181796]
- ZNF91 (Zinc finger protein 91) induces transcription of INSR [ExTRI; PMID 22033326]
- Transcription factors without a cited paper, each regulates transcription of INSR: ADNP, ARID3A, ATF2, BATF, BCL11A, BHLHE22, BHLHE40, BRF2, CDX2, CREB1, FLI1, FOXA2, GTF2B, HNF4G, HOXA9, HSF1, IRF4, JUN, MBD1, MEF2A, MEF2C, MYB, NR2F2, NR2F6, PAX5, POU2F2, RBPJ, RELA, RUNX1, RUNX3, RXRA, SETDB1, SOX13, STAT5A, TBX21, TCF12, TCF7, TERF2, TFAP4, USF1, USF2, XBP1, YY1, ZNF143, ZNF175, ZNF384 [ReMap, DoRothEA confidence D]; CTCF, ETS1, FOS, FOXA1, FOXP1, GATA2, GATA3, STAT1, TFAP2C, VDR [PAZAR, DoRothEA confidence D]; EBF1, MAX [HOCOMOCO, ReMap, DoRothEA confidence C]; EGR1, HNF4A [PAZAR, ReMap, DoRothEA confidence B]; NFIC [RegNetwork, TRED, DoRothEA confidence D]
- Phosphorylation at Ser473 by INS [REACH, Sparser; PMID 19902173, 21317886, 23223021, 23363978, 29061371, 29069585]; IRS1 [REACH; PMID 15718410, 25365322]; MAPKAP1 [REACH; PMID 27273879]
- Phosphorylation at Tyr992 by PTPN1 [NCI-PID; PMID 10066179, 11579209, 12612081, 1321126, 15192089, 15632081, 1599438, 8244979]; PTPN2 [NCI-PID; PMID 12612081, 15192089, 15632081]; PTPRA [NCI-PID; PMID 1321126, 1599438, 8244979]; RPS6KB1 [NCI-PID]
- Phosphorylation at Ser994 by TBK1 [REACH; PMID 19251743, 30223576, 30791439]; INS [REACH; PMID 23304064]
- Phosphorylation at Tyr999 by PTPN1 [NCI-PID; PMID 10066179, 11579209, 12612081, 1321126, 15192089, 15632081, 1599438, 8244979]; INS [REACH, Sparser; PMID 19752148, 20332342, 21743783, 22521887, 26245346]; SOCS3 [REACH, Sparser; PMID 11325969, 21873554, 25352752, 25888955]; PTPRA [NCI-PID; PMID 1321126, 1599438, 8244979]; PIR [REACH; PMID 33011364]; TNF [REACH; PMID 24966659]; LYN [KEA; PMID 17570479]; RPS6KB1 [NCI-PID]
- Phosphorylation at Tyr1011 by PTPN1 [NCI-PID; PMID 10066179, 11579209, 12612081, 1321126, 15192089, 15632081, 1599438, 8244979]; PTPN2 [NCI-PID; PMID 12612081, 15192089, 15632081]; PTPRA [NCI-PID; PMID 1321126, 1599438, 8244979]; RPS6KB1 [NCI-PID]
- Phosphorylation at Tyr1185 by INS [REACH, Sparser; PMID 24296476, 26245346, 30197476]; HGF [Sparser; PMID 30197476]; EGFR [BEL-Large-Corpus; PMID 15951569]; IGF1R [KEA; PMID 17570479]; RPS6KB1 [NCI-PID]
- Phosphorylation at Thr1187 by PRKCE [REACH, Sparser; PMID 28551355, 33411692]; SIGLEC1 [REACH; PMID 32569680]; DGAT2 [REACH; PMID 33923817]
- Phosphorylation at Tyr1189 by INS [REACH, Sparser; PMID 26245346, 26374090, 29604334, 30197476, 31206703, 33293421]; HGF [REACH, Sparser; PMID 30197476]; SOCS3 [REACH; PMID 25888955]; PIR [REACH; PMID 31240717]; IGF1R [KEA; PMID 17570479]; RPS6KB1 [NCI-PID]
- Phosphorylation at Tyr1190 by INS [REACH, Sparser; PMID 26245346, 26374090, 29604334, 30197476, 34208786]; HGF [Sparser; PMID 30197476]; SOCS3 [REACH; PMID 25888955]; PIR [REACH; PMID 31240717]; IGF1R [KEA; PMID 17570479]; RPS6KB1 [NCI-PID]
- Phosphorylation at Tyr1355 by PTPN1 [NCI-PID; PMID 10066179, 11579209, 12612081, 1321126, 15192089, 15632081, 1599438, 8244979]; PTPN2 [NCI-PID; PMID 12612081, 15192089, 15632081]; INS [REACH, Sparser; PMID 26245346]; IGF1R [KEA; PMID 17570479]; RPS6KB1 [NCI-PID]
- Phosphorylation at Tyr1361 by PTPN1 [NCI-PID; PMID 10066179, 11579209, 12612081, 1321126, 15192089, 15632081, 1599438, 8244979]; PTPN2 [NCI-PID; PMID 12612081, 15192089, 15632081]; INS [REACH, Sparser; PMID 22832498, 26245346]; MET [REACH; PMID 21777671]; IGF1R [KEA; PMID 17570479]; RPS6KB1 [NCI-PID]
- Phosphorylation at Thr1375 by INS [REACH; PMID 1654905, 8393875]